Organism: Oryza sativa Kitaake
Source: MapMan bin assignment (PLAZA 5.0)

Genes assigned to this bin (1):
- OsKitaake05g082400

MapMan bin: Multi-process regulation > TOR (Target Of Rapamycin) signalling > TORC complex > phosphatidylinositol kinase component TOR
Identifier: 27.10.1.1
Parent bin: Multi-process regulation > TOR (Target Of Rapamycin) signalling > TORC complex
